Arginine biosynthesis - Campylobacter lanienae
KEGG pathway clx00220
Organism: Campylobacter lanienae (Prokaryotes > Bacteria > Campylobacterota > Campylobacter)
The steps and any description are KEGG's general ones. This genome's genes are matched to them by orthology.
Class: Metabolism > Amino acid metabolism

## Ornithine biosynthesis, glutamate => ornithine (module M00028, complete in this genome)
1. L-Glutamate => N-Acetyl-L-glutamate. Acetyl-CoA + L-Glutamate <=> CoA + N-Acetyl-L-glutamate (R00259, EC 2.3.1.1). Catalysed by amino-acid N-acetyltransferase: CLAN_1045; glutamate N-acetyltransferase / amino-acid N-acetyltransferase: argJ (CLAN_1105).
2. N-Acetyl-L-glutamate => N-Acetyl-L-glutamate 5-phosphate. ATP + N-Acetyl-L-glutamate <=> ADP + N-Acetyl-L-glutamate 5-phosphate (R02649, EC 2.7.2.8). Catalysed by acetylglutamate kinase: argB (CLAN_0750).
3. N-Acetyl-L-glutamate 5-phosphate => N-Acetyl-L-glutamate 5-semialdehyde. N-Acetyl-L-glutamate 5-semialdehyde + Orthophosphate + NADP+ <=> N-Acetyl-L-glutamate 5-phosphate + NADPH + H+ (R03443, EC 1.2.1.38). Catalysed by N-acetyl-gamma-glutamyl-phosphate reductase: argC (CLAN_0223).
4. N-Acetyl-L-glutamate 5-semialdehyde => N-Acetylornithine. N-Acetylornithine + 2-Oxoglutarate <=> N-Acetyl-L-glutamate 5-semialdehyde + L-Glutamate (R02283, EC 2.6.1.11). Catalysed by acetylornithine/N-succinyldiaminopimelate aminotransferase: argD (CLAN_0843).
5. N-Acetylornithine <=> L-Ornithine. N-Acetylornithine + L-Glutamate <=> L-Ornithine + N-Acetyl-L-glutamate (R02282, EC 2.3.1.35). Catalysed by glutamate N-acetyltransferase / amino-acid N-acetyltransferase: argJ.

## Arginine biosynthesis, ornithine => arginine (module M00844, complete in this genome)
1. Carbamoyl phosphate + L-Ornithine => L-Citrulline. Carbamoyl phosphate + L-Ornithine <=> Orthophosphate + L-Citrulline (R01398, EC 2.1.3.3). Catalysed by ornithine carbamoyltransferase: argF (CLAN_0018).
2. L-Citrulline + L-Aspartate => N-(L-Arginino)succinate. ATP + L-Citrulline + L-Aspartate <=> AMP + Diphosphate + N-(L-Arginino)succinate (R01954, EC 6.3.4.5). Catalysed by argininosuccinate synthase: argG (CLAN_0776).
3. N-(L-Arginino)succinate => L-Arginine + Fumarate. N-(L-Arginino)succinate <=> Fumarate + L-Arginine (R01086, EC 4.3.2.1). Catalysed by argininosuccinate lyase: argH (CLAN_1122).

## Ornithine-ammonia cycle (module M00978, partly present)
1. Ammonia => L-Glutamine. ATP + L-Glutamate + Ammonia <=> ADP + Orthophosphate + L-Glutamine (R00253, EC 6.3.1.2). Catalysed by glutamine synthetase: glnA (CLAN_0839).
2. L-Glutamine => Carbamoyl phosphate. 2 ATP + L-Glutamine + HCO3- + H2O <=> 2 ADP + Orthophosphate + L-Glutamate + Carbamoyl phosphate (R00575, EC 6.3.5.5). Catalysed by carbamoyl-phosphate synthase large subunit: carB (CLAN_0209); carbamoyl-phosphate synthase small subunit: carA (CLAN_1307).
3. Carbamoyl phosphate => L-Citrulline. Reaction R01398 (argF), as in step 1 of module M00844.
4. L-Citrulline => N-(L-Arginino)succinate. Reaction R01954 (argG), as in step 2 of module M00844.
5. N-(L-Arginino)succinate => L-Arginine. Reaction R01086 (argH), as in step 3 of module M00844.
6. L-Arginine => CO2 + Ammonia. Reaction R13308. No gene is listed for this step.

## Further reactions
L-Glutamate <=> Ammonia. L-Glutamate + NADP+ + H2O <=> 2-Oxoglutarate + Ammonia + NADPH + H+ (R00248, EC 1.4.1.4). Catalysed by glutamate dehydrogenase (NADP+): gdhA (CLAN_1400).
L-Glutamine => Ammonia. L-Glutamine + H2O <=> L-Glutamate + Ammonia (R00256, EC 3.5.1.2, 6.3.5.5). Catalysed by carbamoyl-phosphate synthase large subunit: carB; carbamoyl-phosphate synthase small subunit: carA; phosphoribosylformylglycinamidine synthase subunit PurQ / glutaminase: purQ (CLAN_0864).
2-Oxoglutarate => L-Glutamate. L-Aspartate + 2-Oxoglutarate <=> Oxaloacetate + L-Glutamate (R00355, EC 2.6.1.1). Catalysed by aspartate aminotransferase: aspB (CLAN_0682).

## Modules complete in this genome
Ornithine biosynthesis, glutamate => ornithine (M00028)
Arginine biosynthesis, ornithine => arginine (M00844)
